Organism: Arabidopsis lyrata
Source: PlantRegMap
Method: promoter motif matches that lie in conserved elements or pass the FunTFBS conservation filter

Targets with a functional binding site (FunTFBS) (24):
318899, 321961, 324042, 343086, 343491, 344902, 358443, 471656, 478813, 479955, 480529, 482574, 484482, 489671, 496879, 907129, 927990, 931802, 935388, 941869, 942228, 942497, 943991, 948117

Targets with a motif in a conserved element (76):
312429, 314969, 317662, 322639, 324018, 324130, 332329, 342636, 354358, 355742, 473243, 473369, 473812, 474192, 475391, 475601, 475605, 476008, 478272, 481295, 482551, 483112, 484611, 485514, 485568,
487770, 488876, 489868, 491304, 491471, 492772, 493006, 494855, 495989, 496085, 888706, 890688, 890779, 893903, 895816, 896190, 897165, 897788, 899675, 901517, 907872, 907875, 907877, 910203, 912754,
915709, 915726, 920074, 920079, 920318, 920821, 921978, 923548, 923831, 925173, 925505, 925539, 927924, 936568, 936569, 937021, 937089, 941530, 941581, 944303, 945327, 946342, 946520, 947302, 947941,
948820

Regulon: 920198 targets
